Organism: Mycolicibacterium phlei DSM 43239 = CCUG 21000. Proteins placed by automatic annotation (unreviewed entries).

Other members. Genes: pup (MPHL21000_17475, A0A5N5UW58), prcA (MPHL21000_17465, A0A5N5UW64), MPHL21000_17480 (A0A5N5UW78), prcB (MPHL21000_17470, A0A5N5UW87), pafA (MPHL21000_17445, A0A5N5UWN8)

Pathway: proteasomal Pup-dependent pathway (protein degradation) in Mycolicibacterium phlei DSM 43239 = CCUG 21000.
